Prephenate biosynthesis in Salimicrobium halophilum

Class: Metabolic intermediate biosynthesis. Proteins placed by automatic annotation (unreviewed entries).

Sub-pathway: prephenate from chorismate
Step 1 of 1: chorismate mutase (EC 5.4.99.5). Genes: SAMN04490247_0323 (A0A1G8Q0R9)
  chorismate = prephenate [RHEA:13897]
